A KEGG organism pathway
Organism: Euwallacea similis (Eukaryotes > Animals > Insects > Coleoptera)
The steps and any description are KEGG's general ones. This genome's genes are matched to them by orthology.

## Reaction sequence 1
Step 1: sn-Glycerol 3-phosphate => 1-Acyl-sn-glycerol 3-phosphate. sn-Glycerol 3-phosphate + Acyl-CoA <=> 1-Acyl-sn-glycerol 3-phosphate + CoA (R00851, EC 2.3.1.15). Catalysed by glycerol-3-phosphate O-acyltransferase 1/2: mino (136413433); glycerol-3-phosphate O-acyltransferase 3/4: 136416612, Gpat4 (136417540).
Step 2: 1-Acyl-sn-glycerol 3-phosphate => Phosphatidate. Phosphatidate + CoA <=> 1-Acyl-sn-glycerol 3-phosphate + Acyl-CoA (R02241, EC 2.3.1.51). Catalysed by lysophosphatidate acyltransferase: Agpat1 (136408718); lysocardiolipin and lysophospholipid acyltransferase: 136415197; lysophospholipid acyltransferase 1/2: oys (136412948); lysophosphatidic acid acyltransferase / lysophosphatidylinositol acyltransferase: 136415993.
Step 3: Phosphatidate => 1,2-Diacyl-sn-glycerol. Phosphatidate + H2O <=> 1,2-Diacyl-sn-glycerol + Orthophosphate (R02239, EC 3.1.3.4). Catalysed by phospholipid phosphatase: 136408552, 136416104, 136420196; phosphatidate phosphatase LPIN: Lpin (136420055).
Step 4: 1,2-Diacyl-sn-glycerol => Triacylglycerol. Triacylglycerol + CoA <=> 1,2-Diacyl-sn-glycerol + Acyl-CoA (R02251, EC 2.3.1.20). Catalysed by diacylglycerol O-acyltransferase 1: mdy (136417045).

## Reaction sequence 2
Step 1: Triacylglycerol => 1,2-Diacyl-sn-glycerol. Triacylglycerol + H2O <=> 1,2-Diacyl-sn-glycerol + Fatty acid (R02250, EC 3.1.1.3). Catalysed by pancreatic triacylglycerol lipase: 136408244, 136408996, 136410078; gastric triacylglycerol lipase: 136408795; patatin-like phospholipase domain-containing protein 2: 136414196.
Step 2: 1,2-Diacyl-sn-glycerol => 1-Acylglycerol. 1,2-Diacyl-sn-glycerol + H2O <=> 1-Acylglycerol + Fatty acid (R02687, EC 3.1.1.3). Catalysed by pancreatic triacylglycerol lipase: 136408244, 136408996, 136410078; gastric triacylglycerol lipase: 136408795; patatin-like phospholipase domain-containing protein 2: 136414196.
Step 3: 1-Acylglycerol => Glycerol. 1-Acylglycerol + H2O <=> Glycerol + Fatty acid (R01351, EC 3.1.1.23). Catalysed by abhydrolase domain-containing protein 16A: 136411699.

## Further reactions
  Glycerol => sn-Glycerol 3-phosphate. ATP + Glycerol <=> ADP + sn-Glycerol 3-phosphate (R00847, EC 2.7.1.30). Catalysed by glycerol kinase: 136414466, Gk1 (136414539), 136415539.
  1-Acylglycerol => 1-Acyl-sn-glycerol 3-phosphate. ATP + 1-Acylglycerol <=> ADP + 1-Acyl-sn-glycerol 3-phosphate (R02757, EC 2.7.1.94). Catalysed by acylglycerol kinase: Mulk (136419214).
  1-Acylglycerol => 1,2-Diacyl-sn-glycerol. Acyl-CoA + 1-Acylglycerol <=> CoA + 1,2-Diacyl-sn-glycerol (R03755, EC 2.3.1.22). Catalysed by 2-acylglycerol O-acyltransferase 2: 136408476.
  1,2-Diacyl-sn-glycerol => Phosphatidate. ATP + 1,2-Diacyl-sn-glycerol <=> ADP + Phosphatidate (R02240, EC 2.7.1.107). Catalysed by diacylglycerol kinase (ATP): rdgA (136409916), 136412135, 136416604, Dgkepsilon (136416860), Dgk (136419651).
  1-Acylglycerol => 1,2-Diacyl-sn-glycerol. 2,3-Dehydroacyl-CoA + 1-Acylglycerol <=> CoA + 1,2-Diacyl-sn-glycerol (R03756, EC 2.3.1.22). Catalysed by 2-acylglycerol O-acyltransferase 2: 136408476.
  Glycerol <=> D-Glyceraldehyde. Glycerol + NAD+ <=> D-Glyceraldehyde + NADH + H+ (R01036, EC 1.1.1.21). Catalysed by aldehyde reductase: 136410239, 136410615, 136410617.
  D-Glyceraldehyde <=> D-Glycerate. D-Glyceraldehyde + NAD+ + H2O <=> D-Glycerate + NADH + H+ (R01752, EC 1.2.1.3). Catalysed by aldehyde dehydrogenase (NAD+): 136408824, 136412889, Aldh (136412909), 136414101, 136418304; aldehyde dehydrogenase family 7 member A1: Aldh7A1 (136413974).
  D-Glycerate => 2-Phospho-D-glycerate. D-Glycerate + ATP <=> 2-Phospho-D-glycerate + ADP (R08572, EC 2.7.1.165). Catalysed by glycerate 2-kinase: 136414086.
  Glycerol <=> D-Glyceraldehyde. Glycerol + NADP+ <=> D-Glyceraldehyde + NADPH + H+ (R01041, EC 1.1.1.2, 1.1.1.21). Catalysed by alcohol dehydrogenase (NADP+): 136410993, 136416260, 136416299; aldehyde reductase: 136410239, 136410615, 136410617.

The pathway described above: Glycerolipid metabolism - Euwallacea similis
KEGG pathway esim00561
Class: Metabolism > Lipid metabolism

## Modules complete in this genome
  Acylglycerol degradation (M00098)
  Triacylglycerol biosynthesis (M00089)
